Fatty acid biosynthesis in Pandoraea fibrosis
Subsystem of 1891094.4 (emmamglass/ProbioticsAndWomensHealth), a genome-scale metabolic model of Pandoraea fibrosis. It holds 33 reactions and 58 genes.
The model file names no subsystems; reactions are grouped by the subsystem or pathway that their identifiers have in BiGG, VMH, KEGG or MetaCyc, so a group may be only a fragment of its pathway.
Gene identifiers with a prefix, such as aer:AERYTH_04330, appear to be sequence matches in KEGG and can belong to other species.

1. 3-Oxo-Dodecanoyl-[Acyl-Carrier Protein] Reductase (rxn38489_c), EC 1.1.1.100, 2.3.1.85, 2.3.1.86
   D-3-Hydroxydodecanoyl-[acp] + NADP ⇌ 3-oxododecanoyl-acp + NADPH  (cytosol)
   Genes: aer:AERYTH_04330 or pib:BBD41_01900 or pig:EGT29_08890 or labp:FJ695_01330 or pfib:PI93_015370 or pfib:PI93_010550 or bts:Btus_0756 or pfib:PI93_005335 or pbs:Plabr_3260 or rpa:RPA1684 or gym:GYMC10_6142 or pfib:PI93_003135 or pfib:PI93_021625 or dmr:Deima_2341 or asr:WL1483_2769 or psab:PSAB_23140 or moi:MOVS_08290 or pfib:PI93_021265 or fri:FraEuI1c_5480 or pfib:PI93_009345 or pfib:PI93_014180 or pfib:PI93_012235 or dwd:DSCW_59070 or pdl:Pyrde_1323 or pfib:PI93_009280 or gma:AciX8_1868 or tti:THITH_08745 or pfib:PI93_007830 or pfib:PI93_017235 or pfib:PI93_008690

2. 3-oxo-dodecanoyl-[acyl-carrier protein] synthase (rxn38487_c), EC 2.3.1.179, 2.3.1.180, 2.3.1.41
   Decanoyl-ACP + Malonyl-acyl-carrierprotein- ⇌ CO2 + 3-oxododecanoyl-acp + ACP  (cytosol)
   Genes: aer:AERYTH_04330 or pfib:PI93_007840 or fjo:Fjoh_4313

3. 3-oxoacyl-[acyl-carrier-protein] synthase (rxn31276_c), EC 2.3.1.179, 2.3.1.180, 2.3.1.41
   Myristoyl-ACP + Malonyl-acyl-carrierprotein- ⇌ 3-oxohexadecanoyl-acp + ACP + CO2  (cytosol)
   Genes: aer:AERYTH_04330 or pfib:PI93_007840 or fjo:Fjoh_4313

4. (3R)-3-Hydroxypalmitoyl-[acyl-carrier-protein]:NADP+ oxidoreductase (rxn31257_c), EC 1.1.1.100, 2.3.1.85, 2.3.1.86
   R-3-hydroxypalmitoyl-acyl-carrierprotein- + NADP + 2 H+ ⇌ NADPH + 3-oxohexadecanoyl-acp  (cytosol)
   Genes: aer:AERYTH_04330 or pib:BBD41_01900 or pig:EGT29_08890 or labp:FJ695_01330 or pfib:PI93_015370 or pfib:PI93_010550 or bts:Btus_0756 or pfib:PI93_005335 or pbs:Plabr_3260 or rpa:RPA1684 or gym:GYMC10_6142 or pfib:PI93_003135 or pfib:PI93_021625 or dmr:Deima_2341 or asr:WL1483_2769 or psab:PSAB_23140 or moi:MOVS_08290 or pfib:PI93_021265 or fri:FraEuI1c_5480 or pfib:PI93_009345 or pfib:PI93_014180 or pfib:PI93_012235 or dwd:DSCW_59070 or pdl:Pyrde_1323 or pfib:PI93_009280 or gma:AciX8_1868 or tti:THITH_08745 or pfib:PI93_007830 or pfib:PI93_017235 or pfib:PI93_008690

5. Acetoacetyl-[Acyl-Carrier Protein] Synthase (rxn37965_c), EC 2.3.1.179, 2.3.1.180, 2.3.1.41
   Acetyl-ACP + Malonyl-acyl-carrierprotein- ⇌ Acetoacetyl-ACP + CO2 + ACP  (cytosol)
   Genes: aer:AERYTH_04330 or pfib:PI93_007840 or fjo:Fjoh_4313

6. (3R)-3-Hydroxybutanoyl-[acyl-carrier protein]:NADP+ oxidoreductase (rxn31254_c), EC 1.1.1.100, 2.3.1.85, 2.3.1.86
   (R)-3-Hydroxybutanoyl-[acyl-carrier protein] + NADP ⇌ NADPH + Acetoacetyl-ACP  (cytosol)
   Genes: aer:AERYTH_04330 or pib:BBD41_01900 or pig:EGT29_08890 or labp:FJ695_01330 or pfib:PI93_015370 or pfib:PI93_010550 or bts:Btus_0756 or pfib:PI93_005335 or pbs:Plabr_3260 or rpa:RPA1684 or gym:GYMC10_6142 or pfib:PI93_003135 or pfib:PI93_021625 or dmr:Deima_2341 or asr:WL1483_2769 or psab:PSAB_23140 or moi:MOVS_08290 or pfib:PI93_021265 or fri:FraEuI1c_5480 or pfib:PI93_009345 or pfib:PI93_014180 or pfib:PI93_012235 or dwd:DSCW_59070 or pdl:Pyrde_1323 or pfib:PI93_009280 or gma:AciX8_1868 or tti:THITH_08745 or pfib:PI93_007830 or pfib:PI93_017235 or pfib:PI93_008690

7. 3-Oxoacyl-[Acyl-Carrier-Protein] Synthase Homolog (rxn30096_c), EC 2.3.1.-, 2.3.1.179, 2.3.1.41
   hexadecanoyl-acp + H+ + Malonyl-acyl-carrierprotein- ⇌ 3-Oxostearoyl-[acp] + CO2 + ACP  (cytosol)
   Genes: aer:AERYTH_04330 or pfib:PI93_007840 or fjo:Fjoh_4313

8. Beta-Ketoacyl-Acp Synthetase (rxn38490_c), EC 2.3.1.179, 2.3.1.180, 2.3.1.41
   Dodecanoyl-ACP + Malonyl-acyl-carrierprotein- ⇌ CO2 + 3-oxotetradecanoyl-acp + ACP  (cytosol)
   Genes: aer:AERYTH_04330 or pfib:PI93_007840 or fjo:Fjoh_4313

9. 3-Oxo-Meristoyl-[Acyl-Carrier Protein] Reductase (rxn38492_c), EC 1.1.1.100, 2.3.1.85, 2.3.1.86
   HMA + NADP ⇌ 3-oxotetradecanoyl-acp + NADPH  (cytosol)
   Genes: aer:AERYTH_04330 or pib:BBD41_01900 or pig:EGT29_08890 or labp:FJ695_01330 or pfib:PI93_015370 or pfib:PI93_010550 or bts:Btus_0756 or pfib:PI93_005335 or pbs:Plabr_3260 or rpa:RPA1684 or gym:GYMC10_6142 or pfib:PI93_003135 or pfib:PI93_021625 or dmr:Deima_2341 or asr:WL1483_2769 or psab:PSAB_23140 or moi:MOVS_08290 or pfib:PI93_021265 or fri:FraEuI1c_5480 or pfib:PI93_009345 or pfib:PI93_014180 or pfib:PI93_012235 or dwd:DSCW_59070 or pdl:Pyrde_1323 or pfib:PI93_009280 or gma:AciX8_1868 or tti:THITH_08745 or pfib:PI93_007830 or pfib:PI93_017235 or pfib:PI93_008690

10. FabD (rxn30156_c), EC 2.3.1.39, 2.3.1.85, 2.3.1.86
   Malonyl-CoA + H+ + ACP ⇌ CoA + Malonyl-acyl-carrierprotein-  (cytosol)
   Genes: aer:AERYTH_04330 or pfib:PI93_007825

11. 3-oxo-decanoyl-[acyl-carrier protein] synthase (rxn38486_c), EC 2.3.1.179, 2.3.1.180, 2.3.1.41
   Octanoyl-ACP + Malonyl-acyl-carrierprotein- ⇌ 3-oxodecanoyl-acp + CO2 + ACP  (cytosol)
   Genes: aer:AERYTH_04330 or pfib:PI93_007840 or fjo:Fjoh_4313

12. (3R)-3-Hydroxydecanoyl-[acyl-carrier-protein]:NADP+ oxidoreductase (rxn31255_c), EC 1.1.1.100, 2.3.1.85, 2.3.1.86
   (R)-3-Hydroxydecanoyl-[acyl-carrier protein] + NADP ⇌ NADPH + H+ + 3-oxodecanoyl-acp  (cytosol)
   Genes: aer:AERYTH_04330 or pib:BBD41_01900 or pig:EGT29_08890 or labp:FJ695_01330 or pfib:PI93_015370 or pfib:PI93_010550 or bts:Btus_0756 or pfib:PI93_005335 or pbs:Plabr_3260 or rpa:RPA1684 or gym:GYMC10_6142 or pfib:PI93_003135 or pfib:PI93_021625 or dmr:Deima_2341 or asr:WL1483_2769 or psab:PSAB_23140 or moi:MOVS_08290 or pfib:PI93_021265 or fri:FraEuI1c_5480 or pfib:PI93_009345 or pfib:PI93_014180 or pfib:PI93_012235 or dwd:DSCW_59070 or pdl:Pyrde_1323 or pfib:PI93_009280 or gma:AciX8_1868 or tti:THITH_08745 or pfib:PI93_007830 or pfib:PI93_017235 or pfib:PI93_008690

13. 3-oxoacyl-[acyl-carrier-protein] synthase III, beta-ketoacyl-ACP synthase III / 3-ketoacyl-acyl carrier protein synthase III (KAS III) (rxn31225_c), EC 2.3.1.179, 2.3.1.180, 2.3.1.38
   Acetyl-CoA + ACP ⇌ CoA + Acetyl-ACP  (cytosol)
   Genes: aer:AERYTH_04330

14. 3-oxo-hexanoyl-[acyl-carrier protein] synthase (rxn38482_c), EC 2.3.1.179, 2.3.1.180, 2.3.1.41
   Butyryl-ACP + Malonyl-acyl-carrierprotein- ⇌ 3-Oxohexanoyl-[acp] + CO2 + ACP  (cytosol)
   Genes: aer:AERYTH_04330 or pfib:PI93_007840 or fjo:Fjoh_4313

15. 3-Hydroxyhexanoyl-[Acyl-Carrier Protein] Reductase (rxn38484_c), EC 1.1.1.100, 2.3.1.85, 2.3.1.86
   NADP + D-3-Hydroxyhexanoyl-[acp] ⇌ NADPH + 3-Oxohexanoyl-[acp]  (cytosol)
   Genes: aer:AERYTH_04330 or pib:BBD41_01900 or pig:EGT29_08890 or labp:FJ695_01330 or pfib:PI93_015370 or pfib:PI93_010550 or bts:Btus_0756 or pfib:PI93_005335 or pbs:Plabr_3260 or rpa:RPA1684 or gym:GYMC10_6142 or pfib:PI93_003135 or pfib:PI93_021625 or dmr:Deima_2341 or asr:WL1483_2769 or psab:PSAB_23140 or moi:MOVS_08290 or pfib:PI93_021265 or fri:FraEuI1c_5480 or pfib:PI93_009345 or pfib:PI93_014180 or pfib:PI93_012235 or dwd:DSCW_59070 or pdl:Pyrde_1323 or pfib:PI93_009280 or gma:AciX8_1868 or tti:THITH_08745 or pfib:PI93_007830 or pfib:PI93_017235 or pfib:PI93_008690

16. 3-oxo-octanoyl-[acyl-carrier protein] synthase (rxn38485_c), EC 2.3.1.179, 2.3.1.180, 2.3.1.41
   H+ + Hexanoyl-ACP + Malonyl-acyl-carrierprotein- ⇌ CO2 + 3-oxooctanoyl-acp + ACP  (cytosol)
   Genes: aer:AERYTH_04330 or pfib:PI93_007840 or fjo:Fjoh_4313

17. (3R)-3-Hydroxyoctanoyl-[acyl-carrier-protein]:NADP+ oxidoreductase (rxn31256_c), EC 1.1.1.100, 2.3.1.85, 2.3.1.86
   (R)-3-Hydroxyoctanoyl-[acyl-carrier protein] + NADP ⇌ 3-oxooctanoyl-acp + NADPH + H+  (cytosol)
   Genes: aer:AERYTH_04330 or pib:BBD41_01900 or pig:EGT29_08890 or labp:FJ695_01330 or pfib:PI93_015370 or pfib:PI93_010550 or bts:Btus_0756 or pfib:PI93_005335 or pbs:Plabr_3260 or rpa:RPA1684 or gym:GYMC10_6142 or pfib:PI93_003135 or pfib:PI93_021625 or dmr:Deima_2341 or asr:WL1483_2769 or psab:PSAB_23140 or moi:MOVS_08290 or pfib:PI93_021265 or fri:FraEuI1c_5480 or pfib:PI93_009345 or pfib:PI93_014180 or pfib:PI93_012235 or dwd:DSCW_59070 or pdl:Pyrde_1323 or pfib:PI93_009280 or gma:AciX8_1868 or tti:THITH_08745 or pfib:PI93_007830 or pfib:PI93_017235 or pfib:PI93_008690

18. Trans Dodec-2-Enoyl-[Acp] Reductase (rxn25749_c), EC 1.3.1.9, 2.3.1.86
   Dodecanoyl-ACP + NAD ⇌ (2E)-Dodecenoyl-[acp] + NADH + 2 H+  (cytosol)
   Genes: aer:AERYTH_04330 or pfib:PI93_010265

19. Fatty-Acid Synthase (rxn31325_c), EC 2.3.1.85, 2.3.1.86, 4.2.1.58
   D-3-Hydroxydodecanoyl-[acp] ⇌ H2O + (2E)-Dodecenoyl-[acp]  (cytosol)
   Genes: aer:AERYTH_04330 or pfib:PI93_016560

20. 2enoyl-acp reductase (c10:0) (rxn31272_c), EC 1.3.1.9, 2.3.1.86
   Decanoyl-ACP + NAD ⇌ (2E)-Decenoyl-[acp] + NADH + 2 H+  (cytosol)
   Genes: aer:AERYTH_04330 or pfib:PI93_010265

21. Fatty-Acid Synthase (rxn31324_c), EC 2.3.1.85, 2.3.1.86, 4.2.1.58
   (R)-3-Hydroxydecanoyl-[acyl-carrier protein] ⇌ H2O + H+ + (2E)-Decenoyl-[acp]  (cytosol)
   Genes: aer:AERYTH_04330 or pfib:PI93_016560

22. Fatty-Acid Synthase (rxn31323_c), EC 2.3.1.85, 2.3.1.86, 4.2.1.58
   (R)-3-Hydroxyoctanoyl-[acyl-carrier protein] ⇌ (2E)-Octenoyl-[acp] + H2O  (cytosol)
   Genes: aer:AERYTH_04330 or pfib:PI93_016560

23. Trans Oct-2-Enoyl-[Acp] Reductase (rxn25746_c), EC 1.3.1.9, 2.3.1.86
   Octanoyl-ACP + NAD ⇌ NADH + H+ + (2E)-Octenoyl-[acp]  (cytosol)
   Genes: aer:AERYTH_04330 or pfib:PI93_010265

24. Fatty-Acid Synthase (rxn31326_c), EC 2.3.1.85, 2.3.1.86, 4.2.1.59
   HMA ⇌ (2E)-Tetradecenoyl-[acp] + H2O  (cytosol)
   Genes: aer:AERYTH_04330 or pfib:PI93_016560

25. C-acyltransferase(decarboxylating, oxoacyl- and enoyl-reducing) (rxn31275_c), EC 1.3.1.9, 2.3.1.86
   NAD + Myristoyl-ACP ⇌ NADH + 2 H+ + (2E)-Tetradecenoyl-[acp]  (cytosol)
   Genes: aer:AERYTH_04330 or pfib:PI93_010265

26. 2enoyl-acp reductase (c16:0) (rxn31277_c), EC 1.3.1.9, 2.3.1.86
   NAD + hexadecanoyl-acp ⇌ (2E)-Hexadecenoyl-[acp] + NADH + H+  (cytosol)
   Genes: aer:AERYTH_04330 or pfib:PI93_010265

27. Fatty-Acid Synthase (rxn31327_c), EC 2.3.1.85, 2.3.1.86, 4.2.1.61
   2 H+ + R-3-hydroxypalmitoyl-acyl-carrierprotein- ⇌ H2O + (2E)-Hexadecenoyl-[acp]  (cytosol)
   Genes: aer:AERYTH_04330 or pfib:PI93_016560

28. Trans Hex-2-Enoyl-[Acp]-Reductase (rxn25745_c), EC 1.3.1.9, 2.3.1.86
   Hexanoyl-ACP + NAD ⇌ (2E)-Hexenoyl-[acp] + NADH + H+  (cytosol)
   Genes: aer:AERYTH_04330 or pfib:PI93_010265

29. Fatty-Acid Synthase (rxn31322_c), EC 2.3.1.85, 2.3.1.86, 4.2.1.58
   D-3-Hydroxyhexanoyl-[acp] ⇌ H2O + (2E)-Hexenoyl-[acp]  (cytosol)
   Genes: aer:AERYTH_04330 or pfib:PI93_016560

30. 2enoyl-acp reductase (c4:0) (rxn31253_c), EC 1.3.1.9, 2.3.1.86
   Butyryl-ACP + NAD ⇌ But-2-enoyl-[acyl-carrier protein] + NADH + 2 H+  (cytosol)
   Genes: aer:AERYTH_04330 or pfib:PI93_010265

31. Crotonoyl-[Acyl-Carrier-Protein] Hydratase (rxn31321_c), EC 4.2.1.58
   (R)-3-Hydroxybutanoyl-[acyl-carrier protein] ⇌ H2O + But-2-enoyl-[acyl-carrier protein]  (cytosol)
   Genes: aer:AERYTH_04330 or pfib:PI93_016560

32. Acyl-Coenzyme A Ligase (rxn37337_c), EC 6.2.1.3
   Palmitate + ATP + CoA → PPi + AMP + H+ + Palmitoyl-CoA  (cytosol)
   Genes: bgm:CAL15_20670 or cgl:NCgl0279 or pfib:PI93_021280 or pfib:PI93_014165 or pfib:PI93_007290 or eyy:EGYY_03190 or bli:BL01325 or bmal:DM55_4795 or pfib:PI93_008535 or pfib:PI93_012590 or tjr:TherJR_2695 or dps:DP0555 or pfib:PI93_010295 or bih:BIP78_0260 or bbh:BN112_2778 or pfib:PI93_003140 or pstg:E8M01_23475

33. ACCOACr (rxn38011_c), EC 6.4.1.2
   ATP + Acetyl-CoA + H2CO3 → ADP + Phosphate + H+ + Malonyl-CoA  (cytosol)
   Genes: bpar:BN117_1336 or pfib:PI93_018190 or papi:SG18_05860 or pfib:PI93_006505 or pfib:PI93_015335 or pfib:PI93_018050

Genes: aer:AERYTH_04330, pib:BBD41_01900, pig:EGT29_08890, labp:FJ695_01330, pfib:PI93_015370, pfib:PI93_010550, bts:Btus_0756, pfib:PI93_005335, pbs:Plabr_3260, rpa:RPA1684, gym:GYMC10_6142, pfib:PI93_003135, pfib:PI93_021625, dmr:Deima_2341, asr:WL1483_2769, psab:PSAB_23140, moi:MOVS_08290, pfib:PI93_021265, fri:FraEuI1c_5480, pfib:PI93_009345, pfib:PI93_014180, pfib:PI93_012235, dwd:DSCW_59070, pdl:Pyrde_1323, pfib:PI93_009280, gma:AciX8_1868, tti:THITH_08745, pfib:PI93_007830, pfib:PI93_017235, pfib:PI93_008690, pfib:PI93_007840, fjo:Fjoh_4313, pfib:PI93_010265, pfib:PI93_016560, pfib:PI93_007825, bgm:CAL15_20670, cgl:NCgl0279, pfib:PI93_021280, pfib:PI93_014165, pfib:PI93_007290, eyy:EGYY_03190, bli:BL01325, bmal:DM55_4795, pfib:PI93_008535, pfib:PI93_012590, tjr:TherJR_2695, dps:DP0555, pfib:PI93_010295, bih:BIP78_0260, bbh:BN112_2778, pfib:PI93_003140, pstg:E8M01_23475, bpar:BN117_1336, pfib:PI93_018190, papi:SG18_05860, pfib:PI93_006505, pfib:PI93_015335, pfib:PI93_018050